# Other glycan degradation - Paenibacillus donghaensis
KEGG pathway pdh00511
Organism: Paenibacillus donghaensis (Prokaryotes > Bacteria > Bacilli > Paenibacillus)
The steps and any description are KEGG's general ones. This genome's genes are matched to them by orthology.
Class: Metabolism > Glycan biosynthesis and metabolism

[Genes]
B9T62_05725: hypothetical protein [K01190; EC 3.2.1.23]
B9T62_27840: beta-galactosidase [K01190; EC 3.2.1.23]
B9T62_24490: glycoside hydrolase family 2 [K01190; EC 3.2.1.23]
B9T62_36650: beta-galactosidase subunit alpha [K01190; EC 3.2.1.23]
B9T62_00560: beta-galactosidase [K01190; EC 3.2.1.23]
B9T62_08105: hypothetical protein [K01190; EC 3.2.1.23]
B9T62_22000: alpha-mannosidase [K01191; EC 3.2.1.24]
B9T62_27640: alpha-mannosidase [K01191; EC 3.2.1.24]
B9T62_27665: alpha-mannosidase [K01191; EC 3.2.1.24]
B9T62_22510: alpha-mannosidase [K01191; EC 3.2.1.24]
B9T62_31165: alpha-mannosidase [K01191; EC 3.2.1.24]
B9T62_37200: alpha-mannosidase [K01191; EC 3.2.1.24]
B9T62_37215: alpha-mannosidase [K01191; EC 3.2.1.24]
B9T62_37455: beta-galactosidase [K01192; EC 3.2.1.25]
B9T62_23445: hypothetical protein [K01206; EC 3.2.1.51]
B9T62_06190: alpha-L-fucosidase [K01206; EC 3.2.1.51]
B9T62_26565: alpha-L-fucosidase [K15923; EC 3.2.1.51]
B9T62_23340: alpha-L-fucosidase [K15923; EC 3.2.1.51]
B9T62_03365: alpha-L-fucosidase [K15923; EC 3.2.1.51]
B9T62_27515: alpha-amylase [K15923; EC 3.2.1.51]
B9T62_12790: alpha-L-fucosidase [K15923; EC 3.2.1.51]
B9T62_36725: alpha-amylase [K15923; EC 3.2.1.51]
B9T62_21960: glycosyl hydrolase [K01201; EC 3.2.1.45]
B9T62_24765: beta-1,6-glucanase [K01201; EC 3.2.1.45]
